# Cysteine and methionine metabolism - Spiractinospora alimapuensis
KEGG pathway saiu00270
Organism: Spiractinospora alimapuensis (Prokaryotes > Bacteria > Actinomycetota > Spiractinospora)
Derived from the reference map by orthology, which does not show that the pathway is active here.
Class: Metabolism > Amino acid metabolism

Cysteine and methionine are sulfur-containing amino acids. Cysteine is synthesized from serine through different pathways in different organism groups. In bacteria and plants, cysteine is converted from serine (via acetylserine) by transfer of hydrogen sulfide. In animals, methionine-derived homocysteine is used as sulfur source and its condensation product with serine (cystathionine) is converted to cysteine. Cysteine is metabolized to pyruvate in multiple routes. Methionine is an essential amino acid, which animals cannot synthesize. In bacteria and plants, methionine is synthesized from aspartate. S-Adenosylmethionine (SAM), synthesized from methionine and ATP, is a methyl group donor in many important transfer reactions including DNA methylation for regulation of gene expression. SAM may also be used to regenerate methionine in the methionine salvage pathway.

Methionine biosynthesis, aspartate => homoserine => methionine (module M00017, complete in this genome):
1) L-Aspartate => 4-Phospho-L-aspartate. ATP + L-Aspartate <=> ADP + 4-Phospho-L-aspartate (R00480, EC 2.7.2.4). Catalysed by aspartate kinase: J4H86_16685.
2) 4-Phospho-L-aspartate => L-Aspartate 4-semialdehyde. L-Aspartate 4-semialdehyde + Orthophosphate + NADP+ <=> 4-Phospho-L-aspartate + NADPH + H+ (R02291, EC 1.2.1.11). Catalysed by aspartate-semialdehyde dehydrogenase: J4H86_16690.
3) L-Aspartate 4-semialdehyde <=> L-Homoserine. L-Homoserine + NAD+ <=> L-Aspartate 4-semialdehyde + NADH + H+ (R01773, EC 1.1.1.3). Catalysed by homoserine dehydrogenase: J4H86_11485. Alternatively: L-Homoserine + NADP+ <=> L-Aspartate 4-semialdehyde + NADPH + H+ (R01775, EC 1.1.1.3). Catalysed by homoserine dehydrogenase: J4H86_11485.
4) L-Homoserine <=> O-Succinyl-L-homoserine. Succinyl-CoA + L-Homoserine <=> CoA + O-Succinyl-L-homoserine (R01777, EC 2.3.1.46). Catalysed by homoserine O-acetyltransferase/O-succinyltransferase: J4H86_13400.
5) O-Succinyl-L-homoserine => L-Cystathionine. O-Succinyl-L-homoserine + L-Cysteine <=> L-Cystathionine + Succinate (R03260, EC 2.5.1.48). Catalysed by cystathionine gamma-synthase: J4H86_21920.
6) From the product of step 3: L-Homoserine => O-Phospho-L-homoserine. ATP + L-Homoserine <=> ADP + O-Phospho-L-homoserine (R01771, EC 2.7.1.39). Catalysed by homoserine kinase: J4H86_11475.
7) O-Phospho-L-homoserine => L-Cystathionine. Reaction R13363. No gene is listed for this step.
8) L-Cystathionine => L-Homocysteine. L-Cystathionine + H2O <=> L-Homocysteine + Ammonia + Pyruvate (R01286, EC 4.4.1.13). Catalysed by cysteine-S-conjugate beta-lyase: J4H86_20400.
9) L-Homocysteine => L-Methionine. 5-Methyltetrahydrofolate + L-Homocysteine <=> Tetrahydrofolate + L-Methionine (R00946, EC 2.1.1.13). Catalysed by 5-methyltetrahydrofolate--homocysteine methyltransferase: metH (J4H86_01215); methionine synthase / methylenetetrahydrofolate reductase (NADH): J4H86_08105. Alternatively: 5-Methyltetrahydropteroyltri-L-glutamate + L-Homocysteine <=> Tetrahydropteroyltri-L-glutamate + L-Methionine (R04405, EC 2.1.1.14). Catalysed by 5-methyltetrahydropteroyltriglutamate--homocysteine methyltransferase: metE (J4H86_14800).

Methionine degradation (module M00035, partly present):
1) L-Methionine => S-Adenosyl-L-methionine. Orthophosphate + Diphosphate + S-Adenosyl-L-methionine <=> ATP + L-Methionine + H2O (R00177, EC 2.5.1.6). Catalysed by S-adenosylmethionine synthetase: metK (J4H86_05275).
2) S-Adenosyl-L-methionine => S-Adenosyl-L-homocysteine. Reaction R04858. No gene is listed for this step.
3) S-Adenosyl-L-homocysteine => L-Homocysteine. S-Adenosyl-L-homocysteine + H2O <=> Adenosine + L-Homocysteine (R00192, EC 3.13.2.1). Catalysed by adenosylhomocysteinase: J4H86_12225, J4H86_12230.
4) L-Serine + L-Homocysteine => L-Cystathionine. L-Serine + L-Homocysteine <=> L-Cystathionine + H2O (R01290, EC 4.2.1.22). Catalysed by cystathionine beta-synthase: J4H86_21910.

Further reactions:
S-Adenosylmethioninamine => 5'-Methylthioadenosine. S-Adenosylmethioninamine + Putrescine <=> 5'-Methylthioadenosine + Spermidine (R01920, EC 2.5.1.16). Catalysed by spermidine synthase: J4H86_06765.
5'-Methylthioadenosine => S-Methyl-5-thio-D-ribose 1-phosphate. 5'-Methylthioadenosine + Orthophosphate <=> Adenine + S-Methyl-5-thio-D-ribose 1-phosphate (R01402, EC 2.4.2.28). Catalysed by purine-nucleoside/S-methyl-5'-thioadenosine phosphorylase / adenosine deaminase: pgeF (J4H86_04880).
S-Methyl-5-thio-D-ribose 1-phosphate <=> S-Methyl-5-thio-D-ribulose 1-phosphate (R04420, EC 5.3.1.23). Catalysed by methylthioribose-1-phosphate isomerase: J4H86_13960, mtnA (J4H86_17650).
L-Methionine => Methanethiol. L-Methionine + H2O <=> Methanethiol + Ammonia + 2-Oxobutanoate (R00654, EC 4.4.1.11). Catalysed by methionine-gamma-lyase: J4H86_17310.
L-Homocysteine => L-Methionine. S-Methyl-L-methionine + L-Homocysteine <=> 2 L-Methionine (R11063, EC 2.1.1.10). Catalysed by homocysteine S-methyltransferase: mmuM (J4H86_01600).
L-Homoserine => O-Acetyl-L-homoserine. Acetyl-CoA + L-Homoserine <=> CoA + O-Acetyl-L-homoserine (R01776, EC 2.3.1.31). Catalysed by homoserine O-acetyltransferase/O-succinyltransferase: J4H86_13400.
O-Acetyl-L-homoserine => L-Homocysteine. O-Acetyl-L-homoserine + Thiosulfate + Thioredoxin + H+ <=> L-Homocysteine + Sulfite + Thioredoxin disulfide + Acetate (R02026). Catalysed by cystathionine gamma-synthase: J4H86_21920.
O-Acetyl-L-homoserine => L-Cystathionine. O-Acetyl-L-homoserine + L-Cysteine <=> L-Cystathionine + Acetate (R03217, EC 2.5.1.48). Catalysed by cystathionine gamma-synthase: J4H86_21920.
O-Succinyl-L-homoserine => 2-Oxobutanoate. O-Succinyl-L-homoserine + H2O <=> 2-Oxobutanoate + Succinate + Ammonia (R00999, EC 2.5.1.48). Catalysed by cystathionine gamma-synthase: J4H86_21920.
2-Oxobutanoate <=> (S)-2-Aminobutanoate. (S)-2-Aminobutanoate + 2-Oxoglutarate <=> 2-Oxobutanoate + L-Glutamate (R10991, EC 2.6.1.42). Catalysed by branched-chain amino acid aminotransferase: J4H86_23070, J4H86_25520.
O-Succinyl-L-homoserine => L-Homocysteine. O-Succinyl-L-homoserine + Hydrogen sulfide <=> L-Homocysteine + Succinate (R01288, EC 2.5.1.48). Catalysed by cystathionine gamma-synthase: J4H86_21920.
L-Cysteine <=> Pyruvate. L-Cysteine + H2O <=> Hydrogen sulfide + Pyruvate + Ammonia (R00782, EC 4.4.1.13, 4.4.1.28). Catalysed by cysteine-S-conjugate beta-lyase: J4H86_20400; L-cysteine desulfidase: J4H86_25245.
3-Sulfino-L-alanine => 3-Sulfinylpyruvate. 3-Sulfino-L-alanine + 2-Oxoglutarate <=> 3-Sulfinylpyruvate + L-Glutamate (R02619, EC 2.6.1.1). Catalysed by aspartate aminotransferase: J4H86_09720, J4H86_19555.
Mercaptopyruvate => 3-Mercaptolactate. 3-Mercaptolactate + NAD+ <=> Mercaptopyruvate + NADH + H+ (R03104, EC 1.1.1.27). Catalysed by L-lactate dehydrogenase: J4H86_02755.
Mercaptopyruvate => Pyruvate. Mercaptopyruvate + Thioredoxin <=> Hydrogen sulfide + Pyruvate + Thioredoxin disulfide (R03105, EC 2.8.1.2). Catalysed by thiosulfate/3-mercaptopyruvate sulfurtransferase: J4H86_12550, J4H86_17195.
L-Cysteine <=> Mercaptopyruvate. L-Cysteine + 2-Oxoglutarate <=> Mercaptopyruvate + Glutamate (R00896, EC 2.6.1.1). Catalysed by aspartate aminotransferase: J4H86_09720, J4H86_19555.
L-Cysteate <=> 3-Sulfopyruvate. L-Cysteate + 2-Oxoglutarate <=> 3-Sulfopyruvate + L-Glutamate (R02433, EC 2.6.1.1). Catalysed by aspartate aminotransferase: J4H86_09720, J4H86_19555.
L-Cysteine <=> D-Cysteine (R00903, EC 5.1.1.10). Catalysed by amino-acid racemase: J4H86_06840, J4H86_18330.
L-Cystine => Thiocysteine. L-Cystine + H2O <=> Pyruvate + Ammonia + Thiocysteine (R02408, EC 4.4.1.13). Catalysed by cysteine-S-conjugate beta-lyase: J4H86_20400.
3-Phosphonooxypyruvate <=> 3-Phospho-D-glycerate. 3-Phospho-D-glycerate + NAD+ <=> 3-Phosphonooxypyruvate + NADH + H+ (R01513, EC 1.1.1.95). Catalysed by D-3-phosphoglycerate dehydrogenase / 2-oxoglutarate reductase: J4H86_04335, J4H86_16240, J4H86_23060, J4H86_23815.
(2R)-3-Sulfolactate <=> 3-Sulfopyruvate. (2R)-3-Sulfolactate + NAD+ <=> 3-Sulfopyruvate + NADH + H+ (R07136, EC 1.1.1.37). Catalysed by malate dehydrogenase: mdh (J4H86_20195).

Modules complete in this genome:
Methionine biosynthesis, aspartate => homoserine => methionine (M00017)
